Cationic antimicrobial peptide (CAMP) resistance - Janthinobacterium agaricidamnosum
KEGG pathway jag01503
Organism: Janthinobacterium agaricidamnosum (Prokaryotes > Bacteria > Betaproteobacteria > Janthinobacterium)
Derived from the reference map by orthology, which does not show that the pathway is active here.
Class: Human Diseases > Drug resistance: antimicrobial

Cationic antimicrobial peptides (CAMPs) play an important role in host defense against microbial infection and are key components of the innate immune response. These are found among all classes of life ranging from prokaryotes to humans. In addition to the natural peptides, thousands of synthetic variants have been produced. CAMPs weaken the integrity of the bacterial inner and outer membranes and subsequently kill bacterial cells. On the other hand, bacteria have developed a number of mechanisms against CAMPs. These resistance mechanisms include decreased affinity to CAMPs by substitution of anionic cell surface constituents with cationic molecules; biosynthesis and crosslinking of cell envelope components; external trapping mechanisms that bind or neutralize the CAMPs by direct secretion of proteins, or the release of CAMPs binding molecules from the host cell surface; membrane efflux pumps; and production of peptidases.

Interactions and regulation (reference wiring, genes placed by orthology)
* acrA group (acrA, GJA_1028 [acrA], GJA_3864 [acrA], GJA_860 [acrA]) binds mexB group (mexB, acrB, GJA_1027 [acrB], GJA_1280 [acrB], GJA_3863 [acrB], GJA_859 [acrB]).
* The complex of acrA group + mexB group binds GJA_3169 [tolC]/GJA_459 [tolC].
* lpxA activates KDO2-lipid A.

Genes
* arnC (GJA_3561): undecaprenyl-phosphate 4-deoxy-4-formamido-L-arabinose transferase [K10012; EC 2.4.2.53]
* GJA_3564: xylanase/chitin deacetylase protein [K13014; EC 3.5.1.-]
* GJA_836: N-acetylmuramoyl-L-alanine amidase family protein [K01448; EC 3.5.1.28]
* GJA_1314: protease Do family protein [K04771; EC 3.4.21.107]
* GJA_1622: protease Do family protein [K04771; EC 3.4.21.107]
* GJA_4056: DSBA-like thioredoxin domain protein [K03673; EC 1.8.4.15]
* GJA_4643: DSBA-like thioredoxin domain protein [K03673; EC 1.8.4.15]
* GJA_5328: DSBA-like thioredoxin domain protein [K03673; EC 1.8.4.15]
* cyp18 (GJA_3109): peptidyl-prolyl cis-trans isomerase cyp18 domain protein [K03767; EC 5.2.1.8]
* GJA_1028: efflux transporter, RND family, MFP subunit [K03585]
* acrA (GJA_1281): acriflavine resistance protein A [K03585]
* acrA (GJA_3323): acriflavine resistance protein A [K03585]
* acrA (GJA_3540): acriflavine resistance protein A [K03585]
* GJA_3864: efflux transporter, RND family, MFP subunit [K03585]
* GJA_860: efflux transporter, RND family, MFP subunit [K03585]
* GJA_1027: acrB/AcrD/AcrF family protein [K18138]
* GJA_1280: RND transporter, hydrophobe/amphiphile efflux-1 family protein [K18138]
* mexB (GJA_3324): multidrug resistance protein MexB [K18138]
* acrB (GJA_3539): acriflavine resistance protein B [K18138]
* GJA_3863: acrB/AcrD/AcrF family protein [K18138]
* GJA_859: acrB/AcrD/AcrF family protein [K18138]
* GJA_3169: outer membrane efflux family protein [K12340]
* GJA_459: type I secretion outer membrane , TolC family protein [K12340]
* lpxA (GJA_2789): acyl-[acyl-carrier-protein]-UDP-N-acetylglucosamine O-acyltransferase [K00677; EC 2.3.1.129]
